# Coenzyme metabolism > chlorophyll metabolism > chlorophyll biosynthesis > magnesium-chelatase complex > accessory component GUN4

Organism: Lactuca sativa
Source: MapMan bin assignment (PLAZA 5.0)

Genes assigned to this bin (1):
- Lsat_1_v5_gn_1_120661

Identifier: 7.13.1.1.4
Parent bin: Coenzyme metabolism > chlorophyll metabolism > chlorophyll biosynthesis > magnesium-chelatase complex
